Organism: Clostridium frigidicarnis. Proteins placed by automatic annotation (unreviewed entries).

Sub-pathway: acetate and pyruvate from L-glutamate
Step 1 of 4: methylaspartate mutase (EC 5.4.99.1). Genes: glmS (SAMN04488528_101744, A0A1I0Z4F1), glmE (SAMN04488528_101746, A0A1I0Z4L2)
  (2S,3S)-3-methyl-L-aspartate = L-glutamate [RHEA:12857]
Step 2 of 4: methylaspartate ammonia-lyase (EC 4.3.1.2). Genes: SAMN04488528_101747 (A0A1I0Z3K1)
  (2S,3S)-3-methyl-L-aspartate = mesaconate + NH4(+) [RHEA:12829]

Pathway: L-glutamate degradation via mesaconate pathway (amino-acid degradation) in Clostridium frigidicarnis.
